Disease: Nephronophthisis-like Nephropathy 2
Species: Mus musculus
Database: Rat Genome Database disease ontology annotations
Description: An autosomal recessive cystic kidney disease characterized by onset of progressive renal insufficiency in the first decades of life. Caused by homozygous mutation in the SLC41A1 gene on chromosome 1q32. (OMIM)
Identifier: DOID:9006423
Synonyms: NPHPL2
Parent terms: is a nephronophthisis
Evidence codes: ISO sequence orthology

Genes annotated directly (1):
- Slc41a1 (solute carrier family 41, member 1): ISO from OMIM; ISO from ClinVar PMID:25741868
